AGORA2 Butyrivibrio fibrisolvens 16 4: Glycolysis/gluconeogenesis
Organism: Butyrivibrio fibrisolvens 16 4
32 reactions and 33 genes.

- H2O + Salicin 6-phosphate → 2-(Hydroxymethyl)phenol + D-Glucose 6-phosphate in the cytosol. 6-phospho-beta-glucosidase (EC 3.2.1.86), encoded by 657324.3.peg.914 and 657324.3.peg.915.
- D-Glucose 6-phosphate ⇌ beta-D-glucose 6-phosphate in the cytosol. alpha-D-Glucose 6-phosphate ketol-isomerase (EC 5.3.1.9), encoded by 657324.3.peg.2620.
- beta-D-glucose 6-phosphate ⇌ D-Fructose 6-phosphate in the cytosol. beta-D-Glucose 6-phosphate ketol-isomerase (EC 5.3.1.9), encoded by 657324.3.peg.2620.
- ATP + D-Fructose 6-phosphate → ADP + D-Fructose 1,6-bisphosphate + H+ in the cytosol. Phosphofructokinase (EC 2.7.1.11), encoded by 657324.3.2290_22.peg or 657324.3.2695_22.peg or 657324.3.3088_22.peg.
- D-Fructose 1,6-bisphosphate ⇌ Dihydroxyacetone phosphate + Glyceraldehyde 3-phosphate in the cytosol. Fructose-Bisphosphate Aldolase (EC 4.1.2.13), encoded by 657324.3.110_5.peg.
- Dihydroxyacetone phosphate ⇌ Glyceraldehyde 3-phosphate in the cytosol. Triose-Phosphate Isomerase (EC 5.3.1.1), encoded by 657324.3.1247_45.peg.
- Glyceraldehyde 3-phosphate + NAD+ + phosphate ⇌ 3-Phospho-D-glyceroyl phosphate + H+ + NADH in the cytosol. Glyceraldehyde-3-Phosphate Dehydrogenase (EC 1.2.1.12, 1.2.1.59), encoded by 657324.3.1245_11.peg.
- 3-Phospho-D-glycerate + ATP ⇌ 3-Phospho-D-glyceroyl phosphate + ADP in the cytosol. Phosphoglycerate Kinase (EC 2.7.2.3), encoded by 657324.3.1246_30.peg.
- D-Fructose 6-phosphate + Diphosphate → D-Fructose 1,6-bisphosphate + H+ + phosphate in the cytosol. Pyrophosphate--fructose 6-phosphate 1-phosphotransferase, beta subunit (EC 2.7.1.90), encoded by 657324.3.2880_26.peg.
- D-Glucose 6-phosphate ⇌ D-Fructose 6-phosphate in the cytosol. Glucose-6-Phosphate Isomerase (EC 5.3.1.9), encoded by 657324.3.2620_27.peg.
- beta D-Glucose 1-phosphate ⇌ beta-D-glucose 6-phosphate in the cytosol. phosphoglucomutase (EC 5.4.2.2), encoded by 657324.3.peg.1717 or 657324.3.peg.70.
- D-Glucose 1-phosphate ⇌ D-Glucose 6-phosphate in the cytosol. Phosphoglucomutase (EC 5.4.2.2, 5.4.2.5, 5.4.2.8), no gene assigned.
- H2O + Salicin 6-phosphate → 2-(Hydroxymethyl)phenol + beta-D-glucose 6-phosphate in the cytosol. Salicin 6 phosphate glucohydrolase (EC 3.2.1.86), encoded by 657324.3.peg.914 and 657324.3.peg.915.
- Arbutin 6-phosphate + H2O → D-Glucose 6-phosphate + Hydroquinone in the cytosol. Arbutin 6-phosphate glucohydrolase (EC 3.2.1.86), encoded by 657324.3.peg.914 and 657324.3.peg.915.
- Arbutin 6-phosphate + H2O → beta-D-glucose 6-phosphate + Hydroquinone in the cytosol. Arbutin 6-phosphate glucohydrolase (EC 3.2.1.86), encoded by 657324.3.peg.914 and 657324.3.peg.915.
- Ethanol + NAD+ ⇌ Acetaldehyde + H+ + NADH in the cytosol. alcohol dehydrogenase (ethanol) (EC 1.1.1.1, 1.1.1.71), encoded by 657324.3.peg.1223.
- Acetaldehyde + H2O + NAD+ → Acetate + 2 H+ + NADH in the cytosol. Aldehyde Dehydrogenase (Acetaldehyde, NAD) (EC 1.2.1.3, 1.2.1.5), encoded by 657324.3.peg.2080.
- 6-Phospho-beta-D-glucosyl-(1,4)-D-glucose + H2O → D-Glucose 6-phosphate + D-glucose in the cytosol. 6-phospho-beta-glucosidase (EC 3.2.1.86), encoded by 657324.3.peg.914 and 657324.3.peg.915.
- beta D-glucose ⇌ D-glucose in the cytosol. aldose 1-epimerase (glucose), reversible (EC 5.1.3.3), encoded by 657324.3.peg.514.
- ATP + D-glucose → ADP + D-Glucose 6-phosphate + H+ in the cytosol. Hexokinase (D-Glucose:ATP) (EC 2.7.1.1, 2.7.1.2), encoded by 657324.3.peg.512.
- D-Glycerate 2-phosphate ⇌ H2O + Phosphoenolpyruvate in the cytosol. Enolase (EC 4.2.1.11), encoded by 657324.3.974_3.peg.
- ADP + H+ + Phosphoenolpyruvate → ATP + Pyruvate in the cytosol. Pyruvate Kinase (EC 2.7.1.40), encoded by 657324.3.737_36.peg.
- L-lactate + NAD+ ⇌ H+ + NADH + Pyruvate in the cytosol. L-Lactate Dehydrogenase (EC 1.1.1.27), encoded by 657324.3.peg.2889.
- ATP + phosphate + Pyruvate → AMP + H+ + Phosphoenolpyruvate + Diphosphate in the cytosol. Pyruvate,phosphate dikinase. (EC 2.7.9.1), encoded by 657324.3.peg.1109.
- ATP + D-Fructose 1-phosphate → ADP + D-Fructose 1,6-bisphosphate + H+ in the cytosol. fructose-1-phosphate kinase (EC 2.7.1.56), encoded by 657324.3.peg.426.
- ATP + D-Glucose 1-phosphate + H+ → ADP alpha-D-glucoside(2-) + Diphosphate in the cytosol. glucose-1-phosphate adenylyltransferase (EC 2.7.7.27), encoded by 657324.3.peg.492 and 657324.3.peg.493 and 657324.3.peg.732 and 657324.3.peg.733 and 657324.3.peg.734.
- ATP + beta D-glucose → ADP + beta-D-glucose 6-phosphate + H+ in the cytosol. ATPD-glucose 6-phosphotransferase (EC 2.7.1.1), encoded by 657324.3.peg.512.
- S-Acetyldihydrolipoamide + CoA ⇌ Acetyl-CoA + dihydrolipoamide in the cytosol. pyruvate dehydrogenase (dihydrolipoamide) reversible (EC 2.3.1.12), no gene assigned.
- dihydrolipoamide + NAD+ → H+ + lipoamide + NADH in the cytosol. pyruvate dehydrogenase (dihydrolipoamide dehydrogenase) (EC 1.8.1.4), no gene assigned.
- ATP + D-Tagatose 6-phosphate → ADP + H+ + D-Tagatose 1,6-biphosphate in the cytosol. Phosphofructokinase (EC 2.7.1.11), encoded by 657324.3.peg.2290 or 657324.3.peg.2695 or 657324.3.peg.2880 or 657324.3.peg.3088 or 657324.3.peg.426.
- D-Glycerate 2-phosphate ⇌ 3-Phospho-D-glycerate in the cytosol. Phosphoglycerate Mutase (EC 5.4.2.1, 5.4.2.11, 5.4.2.12), encoded by 657324.3.peg.1250.
- D-Glyceraldehyde + H2O + NAD+ ⇌ D-glycerate + 2 H+ + NADH in the cytosol. D-Glyceraldehyde:NAD+ Oxidoreductase Ec:1.2.1.3, encoded by 657324.3.peg.2080.

Genes: 657324.3.peg.914, 657324.3.peg.915, 657324.3.peg.1223, 657324.3.peg.2080, 657324.3.974_3.peg, 657324.3.110_5.peg, 657324.3.peg.426, 657324.3.peg.2620, 657324.3.peg.514, 657324.3.1245_11.peg, 657324.3.peg.492, 657324.3.peg.493, 657324.3.peg.732, 657324.3.peg.733, 657324.3.peg.734, 657324.3.peg.512, 657324.3.peg.2889, 657324.3.2290_22.peg, 657324.3.2695_22.peg, 657324.3.3088_22.peg, 657324.3.2880_26.peg, 657324.3.peg.2290, 657324.3.peg.2695, 657324.3.peg.2880, 657324.3.peg.3088, 657324.3.2620_27.peg, 657324.3.1246_30.peg, 657324.3.peg.1250, 657324.3.peg.1717, 657324.3.peg.70, 657324.3.peg.1109, 657324.3.737_36.peg, 657324.3.1247_45.peg